Folate biosynthesis - Vibrio qinghaiensis
KEGG pathway vqi00790
Organism: Vibrio qinghaiensis (Prokaryotes > Bacteria > other Gammaproteobacteria > Vibrio)
Projected from a reference pathway through KEGG orthologs, so not all of it need apply to this organism.
Class: Metabolism > Metabolism of cofactors and vitamins

[PreQ1 biosynthesis, GTP => 7-Aminomethyl-7-deazaguanine (module M00988, complete in this genome)]
(1) GTP => Formamidopyrimidine nucleoside triphosphate. GTP + H2O <=> Formamidopyrimidine nucleoside triphosphate (R00428, EC 3.5.4.16). Catalysed by GTP cyclohydrolase IA: CCZ37_15500.
(2) Formamidopyrimidine nucleoside triphosphate => 2,5-Diaminopyrimidine nucleoside triphosphate. Formamidopyrimidine nucleoside triphosphate + H2O <=> 2,5-Diaminopyrimidine nucleoside triphosphate + Formate (R05046, EC 3.5.4.16). Catalysed by GTP cyclohydrolase IA: CCZ37_15500.
(3) 2,5-Diaminopyrimidine nucleoside triphosphate <=> 2,5-Diamino-6-(5'-triphosphoryl-3',4'-trihydroxy-2'-oxopentyl)-amino-4-oxopyrimidine (R05048, EC 3.5.4.16). Catalysed by GTP cyclohydrolase IA: CCZ37_15500.
(4) 2,5-Diamino-6-(5'-triphosphoryl-3',4'-trihydroxy-2'-oxopentyl)-amino-4-oxopyrimidine => 7,8-Dihydroneopterin 3'-triphosphate. 7,8-Dihydroneopterin 3'-triphosphate + H2O <=> 2,5-Diamino-6-(5'-triphosphoryl-3',4'-trihydroxy-2'-oxopentyl)-amino-4-oxopyrimidine (R04639, EC 3.5.4.16). Catalysed by GTP cyclohydrolase IA: CCZ37_15500.
(5) 7,8-Dihydroneopterin 3'-triphosphate => 6-Carboxy-5,6,7,8-tetrahydropterin. 7,8-Dihydroneopterin 3'-triphosphate + H2O <=> 6-Carboxy-5,6,7,8-tetrahydropterin + Acetaldehyde + Triphosphate (R09959, EC 4.1.2.50). Catalysed by 6-pyruvoyltetrahydropterin/6-carboxytetrahydropterin synthase: queD (CCZ37_06890).
(6) 6-Carboxy-5,6,7,8-tetrahydropterin => 7-Carboxy-7-carbaguanine. 6-Carboxy-5,6,7,8-tetrahydropterin <=> 7-Carboxy-7-carbaguanine + Ammonia (R10002, EC 4.3.99.3). Catalysed by 7-carboxy-7-deazaguanine synthase: CCZ37_06125.
(7) 7-Carboxy-7-carbaguanine => 7-Cyano-7-carbaguanine. 2 ATP + Ammonia + 7-Carboxy-7-carbaguanine <=> 2 AMP + 2 Diphosphate + 7-Cyano-7-carbaguanine (R09978, EC 6.3.4.20). Catalysed by 7-cyano-7-deazaguanine synthase: CCZ37_06130.
(8) 7-Cyano-7-carbaguanine => 7-Aminomethyl-7-carbaguanine. 7-Aminomethyl-7-carbaguanine + 2 NADP+ <=> 7-Cyano-7-carbaguanine + 2 NADPH + 2 H+ (R07605, EC 1.7.1.13). Catalysed by 7-cyano-7-deazaguanine reductase: CCZ37_03765.

[Molybdenum cofactor biosynthesis, GTP => molybdenum cofactor (module M00880, complete in this genome)]
(1) GTP => (8S)-3',8-Cyclo-7,8-dihydroguanosine 5'-triphosphate. GTP + S-Adenosyl-L-methionine + Reduced acceptor <=> (8S)-3',8-Cyclo-7,8-dihydroguanosine 5'-triphosphate + 5'-Deoxyadenosine + L-Methionine + Acceptor (R09394, EC 4.1.99.22). Catalysed by GTP 3',8-cyclase: CCZ37_08475.
(2) (8S)-3',8-Cyclo-7,8-dihydroguanosine 5'-triphosphate => Precursor Z. (8S)-3',8-Cyclo-7,8-dihydroguanosine 5'-triphosphate + H2O <=> Precursor Z + Diphosphate (R11372, EC 4.6.1.17). Catalysed by cyclic pyranopterin monophosphate synthase: moaC (CCZ37_08465).
(3) Precursor Z => Molybdopterin. Precursor Z + 2 Thiocarboxy-[sulfur-carrier protein] <=> Molybdopterin + 2 Sulfur-carrier protein (R09395, EC 2.8.1.12). Catalysed by molybdopterin synthase catalytic subunit: CCZ37_08455.
(4) Molybdopterin => Adenylated molybdopterin. ATP + Molybdopterin <=> Diphosphate + Adenylated molybdopterin (R09726, EC 2.7.7.75). Catalysed by molybdopterin adenylyltransferase: moaB (CCZ37_08470).
(5) Adenylated molybdopterin => Molybdoenzyme molybdenum cofactor. Adenylated molybdopterin + Molybdate <=> Molybdoenzyme molybdenum cofactor + AMP + H2O (R09735, EC 2.10.1.1). Catalysed by molybdopterin molybdotransferase: CCZ37_15495.

[Tetrahydrofolate biosynthesis, GTP => THF (module M00126, partly present)]
(1) GTP => Formamidopyrimidine nucleoside triphosphate. Reaction R00428 (CCZ37_15500), as in step 1 of module M00988.
(2) Formamidopyrimidine nucleoside triphosphate => 2,5-Diaminopyrimidine nucleoside triphosphate. Reaction R05046 (CCZ37_15500), as in step 2 of module M00988.
(3) 2,5-Diaminopyrimidine nucleoside triphosphate => 2,5-Diamino-6-(5'-triphosphoryl-3',4'-trihydroxy-2'-oxopentyl)-amino-4-oxopyrimidine. Reaction R05048 (CCZ37_15500), as in step 3 of module M00988.
(4) 2,5-Diamino-6-(5'-triphosphoryl-3',4'-trihydroxy-2'-oxopentyl)-amino-4-oxopyrimidine => 7,8-Dihydroneopterin 3'-triphosphate. Reaction R04639 (CCZ37_15500), as in step 4 of module M00988.
(5) 7,8-Dihydroneopterin 3'-triphosphate => Dihydroneopterin phosphate. Reaction R04638. No gene is listed for this step.
(6) Dihydroneopterin phosphate => 7,8-Dihydroneopterin. Reaction R04621. No gene is listed for this step.
(7) 7,8-Dihydroneopterin => 6-(Hydroxymethyl)-7,8-dihydropterin. 7,8-Dihydroneopterin <=> Glycolaldehyde + 6-(Hydroxymethyl)-7,8-dihydropterin (R03504, EC 4.1.2.25). Catalysed by 7,8-dihydroneopterin aldolase/epimerase/oxygenase: folB (CCZ37_02155).
(8) 6-(Hydroxymethyl)-7,8-dihydropterin => 6-Hydroxymethyl-7,8-dihydropterin diphosphate. ATP + 6-(Hydroxymethyl)-7,8-dihydropterin <=> AMP + 6-Hydroxymethyl-7,8-dihydropterin diphosphate (R03503, EC 2.7.6.3). Catalysed by 2-amino-4-hydroxy-6-hydroxymethyldihydropteridine diphosphokinase: folK (CCZ37_02160), folK (CCZ37_02515).
(9) From the product of step 7: 6-(Hydroxymethyl)-7,8-dihydropterin => Dihydropteroate. 6-(Hydroxymethyl)-7,8-dihydropterin + 4-Aminobenzoate <=> Dihydropteroate + H2O (R03066, EC 2.5.1.15). Catalysed by dihydropteroate synthase: folP (CCZ37_02785).
(10) From the product of step 8: 6-Hydroxymethyl-7,8-dihydropterin diphosphate => Dihydropteroate. 6-Hydroxymethyl-7,8-dihydropterin diphosphate + 4-Aminobenzoate <=> Diphosphate + Dihydropteroate (R03067, EC 2.5.1.15). Catalysed by dihydropteroate synthase: folP.
(11) Dihydropteroate => Dihydrofolate. ATP + Dihydropteroate + L-Glutamate <=> ADP + Orthophosphate + Dihydrofolate (R02237, EC 6.3.2.12, 6.3.2.17). Catalysed by dihydrofolate synthase / folylpolyglutamate synthase: CCZ37_04235.
(12) Dihydrofolate <=> Tetrahydrofolate. Tetrahydrofolate + NAD+ <=> Dihydrofolate + NADH + H+ (R00936, EC 1.5.1.3). Catalysed by dihydrofolate reductase: CCZ37_01695. Alternatively: Tetrahydrofolate + NADP+ <=> Dihydrofolate + NADPH + H+ (R00939, EC 1.5.1.3). Catalysed by dihydrofolate reductase: CCZ37_01695.

[Further reactions]
  GTP => 2,5-Diamino-6-(5-phospho-D-ribosylamino)pyrimidin-4(3H)-one. GTP + 4 H2O <=> Formate + 2,5-Diamino-6-(5-phospho-D-ribosylamino)pyrimidin-4(3H)-one + 2 Orthophosphate (R00425, EC 3.5.4.25). Catalysed by GTP cyclohydrolase II: CCZ37_07030; 3,4-dihydroxy 2-butanone 4-phosphate synthase / GTP cyclohydrolase II: ribB (CCZ37_09950).
  7,8-Dihydroneopterin 3'-triphosphate => 6-Pyruvoyltetrahydropterin. 7,8-Dihydroneopterin 3'-triphosphate <=> 6-Pyruvoyltetrahydropterin + Triphosphate (R04286, EC 4.2.3.12). Catalysed by 6-pyruvoyltetrahydropterin/6-carboxytetrahydropterin synthase: queD.
  7,8-Dihydroneopterin => 7,8-Dihydroxanthopterin. 7,8-Dihydroneopterin + Oxygen <=> 7,8-Dihydroxanthopterin + Formate + Glycolaldehyde (R11037, EC 1.13.11.81). Catalysed by 7,8-dihydroneopterin aldolase/epimerase/oxygenase: folB.
  7,8-Dihydroneopterin <=> 7,8-Dihydromonapterin (R11073, EC 5.1.99.8). Catalysed by 7,8-dihydroneopterin aldolase/epimerase/oxygenase: folB.
  Dihydrofolate <=> Folate. Dihydrofolate + NAD+ <=> Folate + NADH + H+ (R02235, EC 1.5.1.3). Catalysed by dihydrofolate reductase: CCZ37_01695.
  Folate => Tetrahydrofolate. Tetrahydrofolate + 2 NAD+ <=> Folate + 2 NADH + 2 H+ (R00937, EC 1.5.1.3). Catalysed by dihydrofolate reductase: CCZ37_01695.
  Tetrahydrofolate <=> THF-L-glutamate. ATP + Tetrahydrofolate + L-Glutamate <=> ADP + Orthophosphate + THF-L-glutamate (R00942, EC 6.3.2.17). Catalysed by dihydrofolate synthase / folylpolyglutamate synthase: CCZ37_04235.
  Folate => Tetrahydrofolate. Tetrahydrofolate + 2 NADP+ <=> Folate + 2 NADPH + 2 H+ (R00940, EC 1.5.1.3). Catalysed by dihydrofolate reductase: CCZ37_01695.
  Dihydrofolate <=> Folate. Dihydrofolate + NADP+ <=> Folate + NADPH + H+ (R02236, EC 1.5.1.3). Catalysed by dihydrofolate reductase: CCZ37_01695.
  Tetrahydrobiopterin => 4a-Hydroxytetrahydrobiopterin. L-Phenylalanine + Tetrahydrobiopterin + Oxygen <=> L-Tyrosine + 4a-Hydroxytetrahydrobiopterin (R07211, EC 1.14.16.1). Catalysed by phenylalanine-4-hydroxylase: CCZ37_18000.
  4a-Hydroxytetrahydrobiopterin => Dihydrobiopterin. 4a-Hydroxytetrahydrobiopterin <=> Dihydrobiopterin + H2O (R04734, EC 4.2.1.96). Catalysed by 4a-hydroxytetrahydrobiopterin dehydratase: CCZ37_17995.
  7,8-Dihydrobiopterin => Tetrahydrobiopterin. Tetrahydrobiopterin + NADP+ <=> 7,8-Dihydrobiopterin + NADPH + H+ (R11765, EC 1.5.1.3). Catalysed by dihydrofolate reductase: CCZ37_01695.
  Molybdoenzyme molybdenum cofactor => Guanylyl molybdenum cofactor. Molybdoenzyme molybdenum cofactor + GTP <=> Guanylyl molybdenum cofactor + Diphosphate (R11581, EC 2.7.7.77). Catalysed by molybdenum cofactor guanylyltransferase: CCZ37_06495.
  Chorismate => 4-Amino-4-deoxychorismate. Chorismate + L-Glutamine <=> 4-Amino-4-deoxychorismate + L-Glutamate (R01716, EC 2.6.1.85). Catalysed by para-aminobenzoate synthetase component II: CCZ37_11585; para-aminobenzoate synthetase component I: pabB (CCZ37_06825).
  4-Amino-4-deoxychorismate => 4-Aminobenzoate. 4-Amino-4-deoxychorismate <=> 4-Aminobenzoate + Pyruvate (R05553, EC 4.1.3.38). Catalysed by 4-amino-4-deoxychorismate lyase: CCZ37_08715.
  THF-polyglutamate <=> THF-polyglutamate. ATP + THF-polyglutamate(n) + L-Glutamate <=> ADP + Orthophosphate + THF-polyglutamate(n+1) (R04241, EC 6.3.2.17). Catalysed by dihydrofolate synthase / folylpolyglutamate synthase: CCZ37_04235.

[Modules complete in this genome]
  Molybdenum cofactor biosynthesis, GTP => molybdenum cofactor (M00880)
  PreQ1 biosynthesis, GTP => 7-Aminomethyl-7-deazaguanine (M00988)
